NAD biosynthesis from 2-amino-3-carboxymuconate semialdehyde in Roseitalea porphyridii
Subsystem of Roseitalea-porphyridii (paromita98/RECONSTRUCTION-OF-GENOME-SCALE-METABOLIC-MODEL), a genome-scale metabolic model of Roseitalea porphyridii. It holds 5 reactions and 1 gene.

1. ATP:nicotinamide-nucleotide adenylyltransferase (rxn00105_c0), EC 2.7.7.18
   ATP + Nicotinamide ribonucleotide ⇌ PPi + NAD  (cytosol)

2. Nicotinate-nucleotide:pyrophosphate phosphoribosyltransferase (carboxylating) (rxn02402_c0), EC 2.4.2.19
   H+ + PRPP + Quinolinate → PPi + CO2 + Nicotinate ribonucleotide  (cytosol)

3. ATP:nicotinamide-nucleotide adenylyltransferase (rxn02155_c0), EC 2.7.7.18
   ATP + Nicotinate ribonucleotide ⇌ PPi + Deamido-NAD  (cytosol)

4. deamido-NAD+:ammonia ligase (AMP-forming) (rxn00138_c0), EC 6.3.5.1
   NH3 + ATP + Deamido-NAD → PPi + 2 H+ + NAD + AMP  (cytosol)
   Genes: NZ_CP036532_1_2198776_2197145

5. Deamido-NAD+:L-glutamine amido-ligase (AMP-forming) (rxn00190_c0), EC 6.3.5.1
   H2O + ATP + L-Glutamine + Deamido-NAD → PPi + 2 H+ + NAD + L-Glutamate + AMP  (cytosol)
   Genes: NZ_CP036532_1_2198776_2197145